MapMan bin: Coenzyme metabolism > coenzyme A biosynthesis > phosphopantothenoylcysteine synthetase
Species: Salvia bowleyana
Database: MapMan bin assignment (PLAZA 5.0)
Identifier: 7.4.3
Parent bin: Coenzyme metabolism > coenzyme A biosynthesis

Genes assigned to this bin (2):
- SalBow1G7967
- SalBow7G2097
